ecModel_batch (Yeast-Species-GEMs, ec_Kluyveromyces_marxianus_GEM): Reactions with no subsystem (part 9 of 17)
Organism: Kluyveromyces marxianus
3332 reactions and 596 genes.

- lignoceric acid [endoplasmic reticulum membrane] -> lignoceric acid [lipid particle]. lignoceric acid transport, ER membrane-lipid particle, no gene assigned.
- CoA + ATP + lignoceric acid -> diphosphate + AMP + tetracosanoyl-CoA in the lipid particle. fatty-acid--CoA ligase (lignoceric acid), lipid particle, encoded by FAT1.
- tetracosanoyl-CoA [lipid particle] -> tetracosanoyl-CoA [cytoplasm]. tetracosanoyl-CoA transport, lipid particle-cytoplasm, no gene assigned.
- tetracosanoyl-CoA [cytoplasm] -> tetracosanoyl-CoA [endoplasmic reticulum]. tetracosanoyl-CoA transport, no gene assigned.
- tetracosanoyl-CoA [endoplasmic reticulum] -> tetracosanoyl-CoA [cytoplasm]. tetracosanoyl-CoA transport (reversible), no gene assigned.
- tetracosanoyl-CoA [cytoplasm] -> tetracosanoyl-CoA [endoplasmic reticulum membrane]. tetracosanoyl-CoA transport, cytoplasm-ER membrane, no gene assigned.
- tetracosanoyl-CoA [endoplasmic reticulum membrane] -> tetracosanoyl-CoA [cytoplasm]. tetracosanoyl-CoA transport, cytoplasm-ER membrane (reversible), no gene assigned.
- tetracosanoyl-CoA [cytoplasm] -> tetracosanoyl-CoA [lipid particle]. tetracosanoyl-CoA transport, lipid particle-cytoplasm (reversible), no gene assigned.
- diphosphate + AMP + tetracosanoyl-CoA -> CoA + ATP + lignoceric acid in the lipid particle. fatty-acid--CoA ligase (lignoceric acid), lipid particle (reversible), encoded by FAT1.
- lignoceric acid [lipid particle] -> lignoceric acid [endoplasmic reticulum membrane]. lignoceric acid transport, ER membrane-lipid particle (reversible), no gene assigned.
- lignoceric acid [endoplasmic reticulum membrane] -> lignoceric acid [endoplasmic reticulum]. lignoceric acid transport, ER membrane-ER, no gene assigned.
- lignoceric acid [endoplasmic reticulum] -> lignoceric acid [endoplasmic reticulum membrane]. lignoceric acid transport, ER membrane-ER (reversible), no gene assigned.
- lignoceric acid [endoplasmic reticulum membrane] -> lignoceric acid [cell envelope]. lignoceric acid transport, cell envelope-ER membrane (reversible), no gene assigned.
- lignoceric acid [cell envelope] -> lignoceric acid [endoplasmic reticulum membrane]. lignoceric acid transport, cell envelope-ER membrane, no gene assigned.
- tetracosanoyl-CoA [cytoplasm] -> tetracosanoyl-CoA [cell envelope]. tetracosanoyl-CoA transport, cell envelope-cytoplasm (reversible), no gene assigned.
- tetracosanoyl-CoA [cell envelope] -> tetracosanoyl-CoA [cytoplasm]. tetracosanoyl-CoA transport, cell envelope-cytoplasm, no gene assigned.
- CoA + ATP + cerotic acid -> hexacosanoyl-CoA + AMP + diphosphate in the endoplasmic reticulum membrane. fatty-acid--CoA ligase (cerotic acid), ER membrane, encoded by FAT1.
- hexacosanoyl-CoA + AMP + diphosphate -> CoA + ATP + cerotic acid in the endoplasmic reticulum membrane. fatty-acid--CoA ligase (cerotic acid), ER membrane (reversible), encoded by FAT1.
- cerotic acid [endoplasmic reticulum membrane] -> cerotic acid [lipid particle]. cerotic acid transport, ER membrane-lipid particle, no gene assigned.
- CoA + ATP + cerotic acid -> diphosphate + AMP + hexacosanoyl-CoA in the lipid particle. fatty-acid--CoA ligase (cerotic acid), lipid particle, encoded by FAT1.
- hexacosanoyl-CoA [lipid particle] -> hexacosanoyl-CoA [cytoplasm]. hexacosanoyl-CoA transport, lipid particle-cytoplasm, no gene assigned.
- hexacosanoyl-CoA [cytoplasm] -> hexacosanoyl-CoA [endoplasmic reticulum]. hexacosanoyl-CoA transport, no gene assigned.
- hexacosanoyl-CoA [endoplasmic reticulum] -> hexacosanoyl-CoA [cytoplasm]. hexacosanoyl-CoA transport (reversible), no gene assigned.
- hexacosanoyl-CoA [cytoplasm] -> hexacosanoyl-CoA [endoplasmic reticulum membrane]. hexacosanoyl-CoA transport, cytoplasm-ER membrane, no gene assigned.
- hexacosanoyl-CoA [endoplasmic reticulum membrane] -> hexacosanoyl-CoA [cytoplasm]. hexacosanoyl-CoA transport, cytoplasm-ER membrane (reversible), no gene assigned.
- hexacosanoyl-CoA [cytoplasm] -> hexacosanoyl-CoA [lipid particle]. hexacosanoyl-CoA transport, lipid particle-cytoplasm (reversible), no gene assigned.
- diphosphate + AMP + hexacosanoyl-CoA -> CoA + ATP + cerotic acid in the lipid particle. fatty-acid--CoA ligase (cerotic acid), lipid particle (reversible), encoded by FAT1.
- cerotic acid [lipid particle] -> cerotic acid [endoplasmic reticulum membrane]. cerotic acid transport, ER membrane-lipid particle (reversible), no gene assigned.
- cerotic acid [endoplasmic reticulum membrane] -> cerotic acid [endoplasmic reticulum]. cerotic acid transport, ER membrane-ER, no gene assigned.
- cerotic acid [endoplasmic reticulum] -> cerotic acid [endoplasmic reticulum membrane]. cerotic acid transport, ER membrane-ER (reversible), no gene assigned.
- cerotic acid [endoplasmic reticulum membrane] -> cerotic acid [cell envelope]. cerotic acid transport, cell envelope-ER membrane (reversible), no gene assigned.
- cerotic acid [cell envelope] -> cerotic acid [endoplasmic reticulum membrane]. cerotic acid transport, cell envelope-ER membrane, no gene assigned.
- hexacosanoyl-CoA [cytoplasm] -> hexacosanoyl-CoA [cell envelope]. hexacosanoyl-CoA transport, cell envelope-cytoplasm (reversible), no gene assigned.
- hexacosanoyl-CoA [cell envelope] -> hexacosanoyl-CoA [cytoplasm]. hexacosanoyl-CoA transport, cell envelope-cytoplasm, no gene assigned.
- stearoyl-CoA + sn-2-acyl-1-lysophosphatidylinositol (16:1) -> CoA + 1-phosphatidyl-1D-myo-inositol (1-18:0, 2-16:1) in the endoplasmic reticulum membrane. lysoPI acyltransferase (1-18:0, 2-16:1), ER membrane (EC 2.3.-.-), encoded by CST26.
- 1-phosphatidyl-1D-myo-inositol (1-18:0, 2-16:1) [endoplasmic reticulum membrane] -> 1-phosphatidyl-1D-myo-inositol (1-18:0, 2-16:1) [Golgi membrane]. 1-phosphatidyl-1D-myo-inositol (1-18:0, 2-16:1) transport, ER membrane-Golgi membrane, no gene assigned.
- mannosylinositol phosphorylceramide A (C24) [Golgi] + 1-phosphatidyl-1D-myo-inositol (1-18:0, 2-16:1) [Golgi membrane] -> inositol phosphomannosylinositol phosphoceramide A (C24) [Golgi] + diglyceride (1-18:0, 2-16:1) [Golgi membrane]. inositolphosphotransferase (PI (1-18:0, 2-16:1) MIPC-A (C24)) (EC 2.-.-.-), encoded by IPT1.
- inositol phosphomannosylinositol phosphoceramide A (C24) [Golgi] -> 1.29853 inositol phosphomannosylinositol phosphoceramide backbone [Golgi] + 0.284483 C18:0 chain [cytoplasm] + 0.368644 C24:0 chain [cytoplasm]. inositol phosphomannosylinositol phosphoceramide A (C24) [Golgi] SLIME rxn, no gene assigned.
- inositol phosphomannosylinositol phosphoceramide backbone [Golgi] -> inositol phosphomannosylinositol phosphoceramide backbone [cytoplasm]. inositol phosphomannosylinositol phosphoceramide transport, no gene assigned.
- inositol phosphomannosylinositol phosphoceramide A (C24) [Golgi] -> inositol phosphomannosylinositol phosphoceramide A (C24) [endoplasmic reticulum]. M(IP)2C transport, no gene assigned.
- inositol phosphomannosylinositol phosphoceramide A (C24) [endoplasmic reticulum] -> inositol phosphomannosylinositol phosphoceramide A (C24) [Golgi]. M(IP)2C transport (reversible), no gene assigned.
- mannosylinositol phosphorylceramide A (C26) [Golgi] + 1-phosphatidyl-1D-myo-inositol (1-18:0, 2-16:1) [Golgi membrane] -> inositol phosphomannosylinositol phosphoceramide A (C26) [Golgi] + diglyceride (1-18:0, 2-16:1) [Golgi membrane]. inositolphosphotransferase (PI (1-18:0, 2-16:1) MIPC-A (C26)) (EC 2.-.-.-), encoded by IPT1.
- inositol phosphomannosylinositol phosphoceramide A (C26) [Golgi] -> 1.32658 inositol phosphomannosylinositol phosphoceramide backbone [Golgi] + 0.284483 C18:0 chain [cytoplasm] + 0.396698 C26:0 chain [cytoplasm]. inositol phosphomannosylinositol phosphoceramide A (C26) [Golgi] SLIME rxn, no gene assigned.
- inositol phosphomannosylinositol phosphoceramide A (C26) [Golgi] -> inositol phosphomannosylinositol phosphoceramide A (C26) [endoplasmic reticulum]. M(IP)2C transport, no gene assigned.
- inositol phosphomannosylinositol phosphoceramide A (C26) [endoplasmic reticulum] -> inositol phosphomannosylinositol phosphoceramide A (C26) [Golgi]. M(IP)2C transport (reversible), no gene assigned.
- mannosylinositol phosphorylceramide B' (C24) [Golgi] + 1-phosphatidyl-1D-myo-inositol (1-18:0, 2-16:1) [Golgi membrane] -> inositol phosphomannosylinositol phosphoceramide B' (C24) [Golgi] + diglyceride (1-18:0, 2-16:1) [Golgi membrane]. inositolphosphotransferase (PI (1-18:0, 2-16:1) MIPC-B' (C24)) (EC 2.-.-.-), encoded by IPT1.
- inositol phosphomannosylinositol phosphoceramide B' (C24) [Golgi] -> 1.31453 inositol phosphomannosylinositol phosphoceramide backbone [Golgi] + 0.284483 C18:0 chain [cytoplasm] + 0.368644 C24:0 chain [cytoplasm]. inositol phosphomannosylinositol phosphoceramide B' (C24) [Golgi] SLIME rxn, no gene assigned.
- inositol phosphomannosylinositol phosphoceramide B' (C24) [Golgi] -> inositol phosphomannosylinositol phosphoceramide B' (C24) [endoplasmic reticulum]. M(IP)2C transport, no gene assigned.
- inositol phosphomannosylinositol phosphoceramide B' (C24) [endoplasmic reticulum] -> inositol phosphomannosylinositol phosphoceramide B' (C24) [Golgi]. M(IP)2C transport (reversible), no gene assigned.
- mannosylinositol phosphorylceramide B' (C26) [Golgi] + 1-phosphatidyl-1D-myo-inositol (1-18:0, 2-16:1) [Golgi membrane] -> inositol phosphomannosylinositol phosphoceramide B' (C26) [Golgi] + diglyceride (1-18:0, 2-16:1) [Golgi membrane]. inositolphosphotransferase (PI (1-18:0, 2-16:1) MIPC-B' (C26)) (EC 2.-.-.-), encoded by IPT1.
- inositol phosphomannosylinositol phosphoceramide B' (C26) [Golgi] -> 1.34258 inositol phosphomannosylinositol phosphoceramide backbone [Golgi] + 0.284483 C18:0 chain [cytoplasm] + 0.396698 C26:0 chain [cytoplasm]. inositol phosphomannosylinositol phosphoceramide B' (C26) [Golgi] SLIME rxn, no gene assigned.
- inositol phosphomannosylinositol phosphoceramide B' (C26) [Golgi] -> inositol phosphomannosylinositol phosphoceramide B' (C26) [endoplasmic reticulum]. M(IP)2C transport, no gene assigned.
- inositol phosphomannosylinositol phosphoceramide B' (C26) [endoplasmic reticulum] -> inositol phosphomannosylinositol phosphoceramide B' (C26) [Golgi]. M(IP)2C transport (reversible), no gene assigned.
- mannosylinositol phosphorylceramide B (C24) [Golgi] + 1-phosphatidyl-1D-myo-inositol (1-18:0, 2-16:1) [Golgi membrane] -> inositol phosphomannosylinositol phosphoceramide B (C24) [Golgi] + diglyceride (1-18:0, 2-16:1) [Golgi membrane]. inositolphosphotransferase (PI (1-18:0, 2-16:1) MIPC-B (C24)) (EC 2.-.-.-), encoded by IPT1.
- inositol phosphomannosylinositol phosphoceramide B (C24) [Golgi] -> 1.31453 inositol phosphomannosylinositol phosphoceramide backbone [Golgi] + 0.284483 C18:0 chain [cytoplasm] + 0.368644 C24:0 chain [cytoplasm]. inositol phosphomannosylinositol phosphoceramide B (C24) [Golgi] SLIME rxn, no gene assigned.
- inositol phosphomannosylinositol phosphoceramide B (C24) [Golgi] -> inositol phosphomannosylinositol phosphoceramide B (C24) [endoplasmic reticulum]. M(IP)2C transport, no gene assigned.
- inositol phosphomannosylinositol phosphoceramide B (C24) [endoplasmic reticulum] -> inositol phosphomannosylinositol phosphoceramide B (C24) [Golgi]. M(IP)2C transport (reversible), no gene assigned.
- mannosylinositol phosphorylceramide B (C26) [Golgi] + 1-phosphatidyl-1D-myo-inositol (1-18:0, 2-16:1) [Golgi membrane] -> inositol phosphomannosylinositol phosphoceramide B (C26) [Golgi] + diglyceride (1-18:0, 2-16:1) [Golgi membrane]. inositolphosphotransferase (PI (1-18:0, 2-16:1) MIPC-B (C26)) (EC 2.-.-.-), encoded by IPT1.
- inositol phosphomannosylinositol phosphoceramide B (C26) [Golgi] -> 1.34258 inositol phosphomannosylinositol phosphoceramide backbone [Golgi] + 0.284483 C18:0 chain [cytoplasm] + 0.396698 C26:0 chain [cytoplasm]. inositol phosphomannosylinositol phosphoceramide B (C26) [Golgi] SLIME rxn, no gene assigned.
- inositol phosphomannosylinositol phosphoceramide B (C26) [Golgi] -> inositol phosphomannosylinositol phosphoceramide B (C26) [endoplasmic reticulum]. M(IP)2C transport, no gene assigned.
- inositol phosphomannosylinositol phosphoceramide B (C26) [endoplasmic reticulum] -> inositol phosphomannosylinositol phosphoceramide B (C26) [Golgi]. M(IP)2C transport (reversible), no gene assigned.
- mannosylinositol phosphorylceramide C (C24) [Golgi] + 1-phosphatidyl-1D-myo-inositol (1-18:0, 2-16:1) [Golgi membrane] -> inositol phosphomannosylinositol phosphoceramide C (C24) [Golgi] + diglyceride (1-18:0, 2-16:1) [Golgi membrane]. inositolphosphotransferase (PI (1-18:0, 2-16:1) MIPC-C (C24)) (EC 2.-.-.-), encoded by IPT1.
- inositol phosphomannosylinositol phosphoceramide C (C24) [Golgi] -> 1.33053 inositol phosphomannosylinositol phosphoceramide backbone [Golgi] + 0.284483 C18:0 chain [cytoplasm] + 0.368644 C24:0 chain [cytoplasm]. inositol phosphomannosylinositol phosphoceramide C (C24) [Golgi] SLIME rxn, no gene assigned.
- inositol phosphomannosylinositol phosphoceramide C (C24) [Golgi] -> inositol phosphomannosylinositol phosphoceramide C (C24) [endoplasmic reticulum]. M(IP)2C transport, no gene assigned.
- inositol phosphomannosylinositol phosphoceramide C (C24) [endoplasmic reticulum] -> inositol phosphomannosylinositol phosphoceramide C (C24) [Golgi]. M(IP)2C transport (reversible), no gene assigned.
- mannosylinositol phosphorylceramide C (C26) [Golgi] + 1-phosphatidyl-1D-myo-inositol (1-18:0, 2-16:1) [Golgi membrane] -> inositol phosphomannosylinositol phosphoceramide C (C26) [Golgi] + diglyceride (1-18:0, 2-16:1) [Golgi membrane]. inositolphosphotransferase (PI (1-18:0, 2-16:1) MIPC-C (C26)) (EC 2.-.-.-), encoded by IPT1.
- inositol phosphomannosylinositol phosphoceramide C (C26) [Golgi] -> 1.35858 inositol phosphomannosylinositol phosphoceramide backbone [Golgi] + 0.284483 C18:0 chain [cytoplasm] + 0.396698 C26:0 chain [cytoplasm]. inositol phosphomannosylinositol phosphoceramide C (C26) [Golgi] SLIME rxn, no gene assigned.
- inositol phosphomannosylinositol phosphoceramide C (C26) [Golgi] -> inositol phosphomannosylinositol phosphoceramide C (C26) [endoplasmic reticulum]. M(IP)2C transport, no gene assigned.
- inositol phosphomannosylinositol phosphoceramide C (C26) [endoplasmic reticulum] -> inositol phosphomannosylinositol phosphoceramide C (C26) [Golgi]. M(IP)2C transport (reversible), no gene assigned.
- mannosylinositol phosphorylceramide D (C24) [Golgi] + 1-phosphatidyl-1D-myo-inositol (1-18:0, 2-16:1) [Golgi membrane] -> inositol phosphomannosylinositol phosphoceramide D (C24) [Golgi] + diglyceride (1-18:0, 2-16:1) [Golgi membrane]. inositolphosphotransferase (PI (1-18:0, 2-16:1) MIPC-D (C24)) (EC 2.-.-.-), encoded by IPT1.
- inositol phosphomannosylinositol phosphoceramide D (C24) [Golgi] -> 1.34653 inositol phosphomannosylinositol phosphoceramide backbone [Golgi] + 0.284483 C18:0 chain [cytoplasm] + 0.368644 C24:0 chain [cytoplasm]. inositol phosphomannosylinositol phosphoceramide D (C24) [Golgi] SLIME rxn, no gene assigned.
- inositol phosphomannosylinositol phosphoceramide D (C24) [Golgi] -> inositol phosphomannosylinositol phosphoceramide D (C24) [endoplasmic reticulum]. M(IP)2C transport, no gene assigned.
- inositol phosphomannosylinositol phosphoceramide D (C24) [endoplasmic reticulum] -> inositol phosphomannosylinositol phosphoceramide D (C24) [Golgi]. M(IP)2C transport (reversible), no gene assigned.
- mannosylinositol phosphorylceramide D (C26) [Golgi] + 1-phosphatidyl-1D-myo-inositol (1-18:0, 2-16:1) [Golgi membrane] -> inositol phosphomannosylinositol phosphoceramide D (C26) [Golgi] + diglyceride (1-18:0, 2-16:1) [Golgi membrane]. inositolphosphotransferase (PI (1-18:0, 2-16:1) MIPC-D (C26)) (EC 2.-.-.-), encoded by IPT1.
- inositol phosphomannosylinositol phosphoceramide D (C26) [Golgi] -> 1.37458 inositol phosphomannosylinositol phosphoceramide backbone [Golgi] + 0.284483 C18:0 chain [cytoplasm] + 0.396698 C26:0 chain [cytoplasm]. inositol phosphomannosylinositol phosphoceramide D (C26) [Golgi] SLIME rxn, no gene assigned.
- inositol phosphomannosylinositol phosphoceramide D (C26) [Golgi] -> inositol phosphomannosylinositol phosphoceramide D (C26) [endoplasmic reticulum]. M(IP)2C transport, no gene assigned.
- inositol phosphomannosylinositol phosphoceramide D (C26) [endoplasmic reticulum] -> inositol phosphomannosylinositol phosphoceramide D (C26) [Golgi]. M(IP)2C transport (reversible), no gene assigned.
- ceramide-1 (C24) [Golgi] + 1-phosphatidyl-1D-myo-inositol (1-18:0, 2-16:1) [Golgi membrane] -> inositol-P-ceramide A (C24) [Golgi] + diglyceride (1-18:0, 2-16:1) [Golgi membrane]. IPC synthase (PI (1-18:0, 2-16:1) ceramide-1 (C24)) (EC 2.-.-.-), encoded by KEI1 and AUR1.
- inositol-P-ceramide A (C24) [Golgi] -> 0.894264 inositol-P-ceramide backbone [Golgi] + 0.284483 C18:0 chain [cytoplasm] + 0.368644 C24:0 chain [cytoplasm]. inositol-P-ceramide A (C24) [Golgi] SLIME rxn, no gene assigned.
- inositol-P-ceramide A (C24) [Golgi] -> inositol-P-ceramide A (C24) [endoplasmic reticulum]. IPC transport, no gene assigned.
- inositol-P-ceramide A (C24) [endoplasmic reticulum] -> inositol-P-ceramide A (C24) [Golgi]. IPC transport (reversible), no gene assigned.
- ceramide-1 (C26) [Golgi] + 1-phosphatidyl-1D-myo-inositol (1-18:0, 2-16:1) [Golgi membrane] -> inositol-P-ceramide A (C26) [Golgi] + diglyceride (1-18:0, 2-16:1) [Golgi membrane]. IPC synthase (PI (1-18:0, 2-16:1) ceramide-1 (C26)) (EC 2.-.-.-), encoded by KEI1 and AUR1.
- inositol-P-ceramide A (C26) [Golgi] -> 0.922318 inositol-P-ceramide backbone [Golgi] + 0.284483 C18:0 chain [cytoplasm] + 0.396698 C26:0 chain [cytoplasm]. inositol-P-ceramide A (C26) [Golgi] SLIME rxn, no gene assigned.
- inositol-P-ceramide A (C26) [Golgi] -> inositol-P-ceramide A (C26) [endoplasmic reticulum]. IPC transport, no gene assigned.
- inositol-P-ceramide A (C26) [endoplasmic reticulum] -> inositol-P-ceramide A (C26) [Golgi]. IPC transport (reversible), no gene assigned.
- ceramide-2 (C24) [Golgi] + 1-phosphatidyl-1D-myo-inositol (1-18:0, 2-16:1) [Golgi membrane] -> inositol-P-ceramide B (C24) [Golgi] + diglyceride (1-18:0, 2-16:1) [Golgi membrane]. IPC synthase (PI (1-18:0, 2-16:1) ceramide-2 (C24)) (EC 2.-.-.-), encoded by KEI1 and AUR1.
- inositol-P-ceramide B (C24) [Golgi] -> 0.910264 inositol-P-ceramide backbone [Golgi] + 0.284483 C18:0 chain [cytoplasm] + 0.368644 C24:0 chain [cytoplasm]. inositol-P-ceramide B (C24) [Golgi] SLIME rxn, no gene assigned.
- inositol-P-ceramide B (C24) [Golgi] -> inositol-P-ceramide B (C24) [endoplasmic reticulum]. IPC transport, no gene assigned.
- inositol-P-ceramide B (C24) [endoplasmic reticulum] -> inositol-P-ceramide B (C24) [Golgi]. IPC transport (reversible), no gene assigned.
- ceramide-2 (C26) [Golgi] + 1-phosphatidyl-1D-myo-inositol (1-18:0, 2-16:1) [Golgi membrane] -> inositol-P-ceramide B (C26) [Golgi] + diglyceride (1-18:0, 2-16:1) [Golgi membrane]. IPC synthase (PI (1-18:0, 2-16:1) ceramide-2 (C26)) (EC 2.-.-.-), encoded by KEI1 and AUR1.
- inositol-P-ceramide B (C26) [Golgi] -> 0.938317 inositol-P-ceramide backbone [Golgi] + 0.284483 C18:0 chain [cytoplasm] + 0.396698 C26:0 chain [cytoplasm]. inositol-P-ceramide B (C26) [Golgi] SLIME rxn, no gene assigned.
- inositol-P-ceramide B (C26) [Golgi] -> inositol-P-ceramide B (C26) [endoplasmic reticulum]. IPC transport, no gene assigned.
- inositol-P-ceramide B (C26) [endoplasmic reticulum] -> inositol-P-ceramide B (C26) [Golgi]. IPC transport (reversible), no gene assigned.
- 1-phosphatidyl-1D-myo-inositol (1-18:0, 2-16:1) [Golgi membrane] -> 1-phosphatidyl-1D-myo-inositol (1-18:0, 2-16:1) [endoplasmic reticulum membrane]. 1-phosphatidyl-1D-myo-inositol (1-18:0, 2-16:1) transport, ER membrane-Golgi membrane (reversible), no gene assigned.
- 1-phosphatidyl-1D-myo-inositol (1-18:0, 2-16:1) [endoplasmic reticulum membrane] -> 1-phosphatidyl-1D-myo-inositol (1-18:0, 2-16:1) [vacuolar membrane]. 1-phosphatidyl-1D-myo-inositol (1-18:0, 2-16:1) transport, ER membrane-vacuolar membrane, no gene assigned.
- 1-phosphatidyl-1D-myo-inositol (1-18:0, 2-16:1) [vacuolar membrane] -> 1-phosphatidyl-1D-myo-inositol (1-18:0, 2-16:1) [endoplasmic reticulum membrane]. 1-phosphatidyl-1D-myo-inositol (1-18:0, 2-16:1) transport, ER membrane-vacuolar membrane (reversible), no gene assigned.
- 1-phosphatidyl-1D-myo-inositol (1-18:0, 2-16:1) [endoplasmic reticulum membrane] -> 1-phosphatidyl-1D-myo-inositol (1-18:0, 2-16:1) [cell envelope]. 1-phosphatidyl-1D-myo-inositol (1-18:0, 2-16:1) transport, ER membrane-cell envelope, no gene assigned.
- 1-phosphatidyl-1D-myo-inositol (1-18:0, 2-16:1) [cell envelope] -> 1-phosphatidyl-1D-myo-inositol (1-18:0, 2-16:1) [endoplasmic reticulum membrane]. 1-phosphatidyl-1D-myo-inositol (1-18:0, 2-16:1) transport, ER membrane-cell envelope (reversible), no gene assigned.
- 1-phosphatidyl-1D-myo-inositol (1-18:0, 2-16:1) [endoplasmic reticulum membrane] -> 1-phosphatidyl-1D-myo-inositol (1-18:0, 2-16:1) [nucleus]. 1-phosphatidyl-1D-myo-inositol (1-18:0, 2-16:1) transport, ER membrane-nucleus, no gene assigned.
- 1-phosphatidyl-1D-myo-inositol (1-18:0, 2-16:1) [nucleus] -> 1-phosphatidyl-1D-myo-inositol (1-18:0, 2-16:1) [endoplasmic reticulum membrane]. 1-phosphatidyl-1D-myo-inositol (1-18:0, 2-16:1) transport, ER membrane-nucleus (reversible), no gene assigned.
- CoA + 1-phosphatidyl-1D-myo-inositol (1-18:0, 2-16:1) -> stearoyl-CoA + sn-2-acyl-1-lysophosphatidylinositol (16:1) in the endoplasmic reticulum membrane. lysoPI acyltransferase (1-18:0, 2-16:1), ER membrane (reversible) (EC 2.3.-.-), encoded by CST26.
- stearoyl-CoA + sn-2-acyl-1-lysophosphatidylinositol (18:1) -> CoA + 1-phosphatidyl-1D-myo-inositol (1-18:0, 2-18:1) in the endoplasmic reticulum membrane. lysoPI acyltransferase (1-18:0, 2-18:1), ER membrane (EC 2.3.-.-), encoded by CST26.
- 1-phosphatidyl-1D-myo-inositol (1-18:0, 2-18:1) [endoplasmic reticulum membrane] -> 1-phosphatidyl-1D-myo-inositol (1-18:0, 2-18:1) [Golgi membrane]. 1-phosphatidyl-1D-myo-inositol (1-18:0, 2-18:1) transport, ER membrane-Golgi membrane, no gene assigned.
- mannosylinositol phosphorylceramide A (C24) [Golgi] + 1-phosphatidyl-1D-myo-inositol (1-18:0, 2-18:1) [Golgi membrane] -> inositol phosphomannosylinositol phosphoceramide A (C24) [Golgi] + diglyceride (1-18:0, 2-18:1) [Golgi membrane]. inositolphosphotransferase (PI (1-18:0, 2-18:1) MIPC-A (C24)) (EC 2.-.-.-), encoded by IPT1.
- mannosylinositol phosphorylceramide A (C26) [Golgi] + 1-phosphatidyl-1D-myo-inositol (1-18:0, 2-18:1) [Golgi membrane] -> inositol phosphomannosylinositol phosphoceramide A (C26) [Golgi] + diglyceride (1-18:0, 2-18:1) [Golgi membrane]. inositolphosphotransferase (PI (1-18:0, 2-18:1) MIPC-A (C26)) (EC 2.-.-.-), encoded by IPT1.
- mannosylinositol phosphorylceramide B' (C24) [Golgi] + 1-phosphatidyl-1D-myo-inositol (1-18:0, 2-18:1) [Golgi membrane] -> inositol phosphomannosylinositol phosphoceramide B' (C24) [Golgi] + diglyceride (1-18:0, 2-18:1) [Golgi membrane]. inositolphosphotransferase (PI (1-18:0, 2-18:1) MIPC-B' (C24)) (EC 2.-.-.-), encoded by IPT1.
- mannosylinositol phosphorylceramide B' (C26) [Golgi] + 1-phosphatidyl-1D-myo-inositol (1-18:0, 2-18:1) [Golgi membrane] -> inositol phosphomannosylinositol phosphoceramide B' (C26) [Golgi] + diglyceride (1-18:0, 2-18:1) [Golgi membrane]. inositolphosphotransferase (PI (1-18:0, 2-18:1) MIPC-B' (C26)) (EC 2.-.-.-), encoded by IPT1.
- mannosylinositol phosphorylceramide B (C24) [Golgi] + 1-phosphatidyl-1D-myo-inositol (1-18:0, 2-18:1) [Golgi membrane] -> inositol phosphomannosylinositol phosphoceramide B (C24) [Golgi] + diglyceride (1-18:0, 2-18:1) [Golgi membrane]. inositolphosphotransferase (PI (1-18:0, 2-18:1) MIPC-B (C24)) (EC 2.-.-.-), encoded by IPT1.
- mannosylinositol phosphorylceramide B (C26) [Golgi] + 1-phosphatidyl-1D-myo-inositol (1-18:0, 2-18:1) [Golgi membrane] -> inositol phosphomannosylinositol phosphoceramide B (C26) [Golgi] + diglyceride (1-18:0, 2-18:1) [Golgi membrane]. inositolphosphotransferase (PI (1-18:0, 2-18:1) MIPC-B (C26)) (EC 2.-.-.-), encoded by IPT1.
- mannosylinositol phosphorylceramide C (C24) [Golgi] + 1-phosphatidyl-1D-myo-inositol (1-18:0, 2-18:1) [Golgi membrane] -> inositol phosphomannosylinositol phosphoceramide C (C24) [Golgi] + diglyceride (1-18:0, 2-18:1) [Golgi membrane]. inositolphosphotransferase (PI (1-18:0, 2-18:1) MIPC-C (C24)) (EC 2.-.-.-), encoded by IPT1.
- mannosylinositol phosphorylceramide C (C26) [Golgi] + 1-phosphatidyl-1D-myo-inositol (1-18:0, 2-18:1) [Golgi membrane] -> inositol phosphomannosylinositol phosphoceramide C (C26) [Golgi] + diglyceride (1-18:0, 2-18:1) [Golgi membrane]. inositolphosphotransferase (PI (1-18:0, 2-18:1) MIPC-C (C26)) (EC 2.-.-.-), encoded by IPT1.
- mannosylinositol phosphorylceramide D (C24) [Golgi] + 1-phosphatidyl-1D-myo-inositol (1-18:0, 2-18:1) [Golgi membrane] -> inositol phosphomannosylinositol phosphoceramide D (C24) [Golgi] + diglyceride (1-18:0, 2-18:1) [Golgi membrane]. inositolphosphotransferase (PI (1-18:0, 2-18:1) MIPC-D (C24)) (EC 2.-.-.-), encoded by IPT1.
- mannosylinositol phosphorylceramide D (C26) [Golgi] + 1-phosphatidyl-1D-myo-inositol (1-18:0, 2-18:1) [Golgi membrane] -> inositol phosphomannosylinositol phosphoceramide D (C26) [Golgi] + diglyceride (1-18:0, 2-18:1) [Golgi membrane]. inositolphosphotransferase (PI (1-18:0, 2-18:1) MIPC-D (C26)) (EC 2.-.-.-), encoded by IPT1.
- ceramide-1 (C24) [Golgi] + 1-phosphatidyl-1D-myo-inositol (1-18:0, 2-18:1) [Golgi membrane] -> inositol-P-ceramide A (C24) [Golgi] + diglyceride (1-18:0, 2-18:1) [Golgi membrane]. IPC synthase (PI (1-18:0, 2-18:1) ceramide-1 (C24)) (EC 2.-.-.-), encoded by KEI1 and AUR1.
- ceramide-1 (C26) [Golgi] + 1-phosphatidyl-1D-myo-inositol (1-18:0, 2-18:1) [Golgi membrane] -> inositol-P-ceramide A (C26) [Golgi] + diglyceride (1-18:0, 2-18:1) [Golgi membrane]. IPC synthase (PI (1-18:0, 2-18:1) ceramide-1 (C26)) (EC 2.-.-.-), encoded by KEI1 and AUR1.
- ceramide-2 (C24) [Golgi] + 1-phosphatidyl-1D-myo-inositol (1-18:0, 2-18:1) [Golgi membrane] -> inositol-P-ceramide B (C24) [Golgi] + diglyceride (1-18:0, 2-18:1) [Golgi membrane]. IPC synthase (PI (1-18:0, 2-18:1) ceramide-2 (C24)) (EC 2.-.-.-), encoded by KEI1 and AUR1.
- ceramide-2 (C26) [Golgi] + 1-phosphatidyl-1D-myo-inositol (1-18:0, 2-18:1) [Golgi membrane] -> inositol-P-ceramide B (C26) [Golgi] + diglyceride (1-18:0, 2-18:1) [Golgi membrane]. IPC synthase (PI (1-18:0, 2-18:1) ceramide-2 (C26)) (EC 2.-.-.-), encoded by KEI1 and AUR1.
- 1-phosphatidyl-1D-myo-inositol (1-18:0, 2-18:1) [Golgi membrane] -> 1-phosphatidyl-1D-myo-inositol (1-18:0, 2-18:1) [endoplasmic reticulum membrane]. 1-phosphatidyl-1D-myo-inositol (1-18:0, 2-18:1) transport, ER membrane-Golgi membrane (reversible), no gene assigned.
- 1-phosphatidyl-1D-myo-inositol (1-18:0, 2-18:1) [endoplasmic reticulum membrane] -> 1-phosphatidyl-1D-myo-inositol (1-18:0, 2-18:1) [vacuolar membrane]. 1-phosphatidyl-1D-myo-inositol (1-18:0, 2-18:1) transport, ER membrane-vacuolar membrane, no gene assigned.
- 1-phosphatidyl-1D-myo-inositol (1-18:0, 2-18:1) [vacuolar membrane] -> 1-phosphatidyl-1D-myo-inositol (1-18:0, 2-18:1) [endoplasmic reticulum membrane]. 1-phosphatidyl-1D-myo-inositol (1-18:0, 2-18:1) transport, ER membrane-vacuolar membrane (reversible), no gene assigned.
- 1-phosphatidyl-1D-myo-inositol (1-18:0, 2-18:1) [endoplasmic reticulum membrane] -> 1-phosphatidyl-1D-myo-inositol (1-18:0, 2-18:1) [cell envelope]. 1-phosphatidyl-1D-myo-inositol (1-18:0, 2-18:1) transport, ER membrane-cell envelope, no gene assigned.
- 1-phosphatidyl-1D-myo-inositol (1-18:0, 2-18:1) [cell envelope] -> 1-phosphatidyl-1D-myo-inositol (1-18:0, 2-18:1) [endoplasmic reticulum membrane]. 1-phosphatidyl-1D-myo-inositol (1-18:0, 2-18:1) transport, ER membrane-cell envelope (reversible), no gene assigned.
- 1-phosphatidyl-1D-myo-inositol (1-18:0, 2-18:1) [endoplasmic reticulum membrane] -> 1-phosphatidyl-1D-myo-inositol (1-18:0, 2-18:1) [nucleus]. 1-phosphatidyl-1D-myo-inositol (1-18:0, 2-18:1) transport, ER membrane-nucleus, no gene assigned.
- 1-phosphatidyl-1D-myo-inositol (1-18:0, 2-18:1) [nucleus] -> 1-phosphatidyl-1D-myo-inositol (1-18:0, 2-18:1) [endoplasmic reticulum membrane]. 1-phosphatidyl-1D-myo-inositol (1-18:0, 2-18:1) transport, ER membrane-nucleus (reversible), no gene assigned.
- CoA + 1-phosphatidyl-1D-myo-inositol (1-18:0, 2-18:1) -> stearoyl-CoA + sn-2-acyl-1-lysophosphatidylinositol (18:1) in the endoplasmic reticulum membrane. lysoPI acyltransferase (1-18:0, 2-18:1), ER membrane (reversible) (EC 2.3.-.-), encoded by CST26.
- stearoyl-CoA [endoplasmic reticulum membrane] -> stearoyl-CoA [cytoplasm]. stearoyl-CoA transport, cytoplasm-ER membrane (reversible), no gene assigned.
- stearoyl-CoA [cytoplasm] -> stearoyl-CoA [endoplasmic reticulum membrane]. stearoyl-CoA transport, cytoplasm-ER membrane, no gene assigned.
- stearoyl-CoA [cytoplasm] -> stearoyl-CoA [lipid particle]. stearoyl-CoA transport, cytoplasm-lipid particle, no gene assigned.
- stearoyl-CoA [lipid particle] -> stearoyl-CoA [cytoplasm]. stearoyl-CoA transport, cytoplasm-lipid particle (reversible), no gene assigned.
- sn-2-acyl-1-lysophosphatidylinositol (18:1) [endoplasmic reticulum membrane] -> 0.592621 sn-2-acyl-1-lysophosphatidylinositol backbone [endoplasmic reticulum membrane] + 0.282467 C18:1 chain [cytoplasm]. sn-2-acyl-1-lysophosphatidylinositol (18:1) [endoplasmic reticulum membrane] SLIME rxn, no gene assigned.
- sn-2-acyl-1-lysophosphatidylinositol backbone [endoplasmic reticulum membrane] -> sn-2-acyl-1-lysophosphatidylinositol backbone [cytoplasm]. sn-2-acyl-1-lysophosphatidylinositol transport, no gene assigned.
- 1-phosphatidyl-1D-myo-inositol (1-18:0, 2-18:1) [endoplasmic reticulum membrane] -> 1-phosphatidyl-1D-myo-inositol (1-18:0, 2-18:1) [cytoplasm]. 1-phosphatidyl-1D-myo-inositol (1-18:0, 2-18:1) transport, cytoplasm-ER membrane (reversible), no gene assigned.
- 1-phosphatidyl-1D-myo-inositol (1-18:0, 2-18:1) -> 0.865136 1-phosphatidyl-1D-myo-inositol backbone + 0.284483 C18:0 chain + 0.282467 C18:1 chain in the cytoplasm. 1-phosphatidyl-1D-myo-inositol (1-18:0, 2-18:1) [cytoplasm] SLIME rxn, no gene assigned.
- 1-phosphatidyl-1D-myo-inositol (1-18:0, 2-18:1) [cytoplasm] -> 1-phosphatidyl-1D-myo-inositol (1-18:0, 2-18:1) [endoplasmic reticulum membrane]. 1-phosphatidyl-1D-myo-inositol (1-18:0, 2-18:1) transport, cytoplasm-ER membrane, no gene assigned.
- sn-2-acyl-1-lysophosphatidylinositol (16:1) [endoplasmic reticulum membrane] -> 0.564567 sn-2-acyl-1-lysophosphatidylinositol backbone [endoplasmic reticulum membrane] + 0.254413 C16:1 chain [cytoplasm]. sn-2-acyl-1-lysophosphatidylinositol (16:1) [endoplasmic reticulum membrane] SLIME rxn, no gene assigned.
- 1-phosphatidyl-1D-myo-inositol (1-18:0, 2-16:1) [endoplasmic reticulum membrane] -> 1-phosphatidyl-1D-myo-inositol (1-18:0, 2-16:1) [cytoplasm]. 1-phosphatidyl-1D-myo-inositol (1-18:0, 2-16:1) transport, cytoplasm-ER membrane (reversible), no gene assigned.
- 1-phosphatidyl-1D-myo-inositol (1-18:0, 2-16:1) -> 0.837082 1-phosphatidyl-1D-myo-inositol backbone + 0.254413 C16:1 chain + 0.284483 C18:0 chain in the cytoplasm. 1-phosphatidyl-1D-myo-inositol (1-18:0, 2-16:1) [cytoplasm] SLIME rxn, no gene assigned.
- 1-phosphatidyl-1D-myo-inositol (1-18:0, 2-16:1) [cytoplasm] -> 1-phosphatidyl-1D-myo-inositol (1-18:0, 2-16:1) [endoplasmic reticulum membrane]. 1-phosphatidyl-1D-myo-inositol (1-18:0, 2-16:1) transport, cytoplasm-ER membrane, no gene assigned.
- H2O + 1-phosphatidyl-1D-myo-inositol 3,5-bisphosphate (1-16:0, 2-16:1) -> phosphate + 1-phosphatidyl-1D-myo-inositol 3-phosphate (1-16:0, 2-16:1) in the vacuolar membrane. PI 3,5-P2 phosphatase (1-16:0, 2-16:1), vacuolar membrane (EC 3.1.3.-), encoded by VAC14 and FIG4.
- 1-phosphatidyl-1D-myo-inositol 3-phosphate (1-16:0, 2-16:1) [vacuolar membrane] -> 1-phosphatidyl-1D-myo-inositol 3-phosphate (1-16:0, 2-16:1) [endoplasmic reticulum membrane]. 1-phosphatidyl-1D-myo-inositol 3-phosphate (1-16:0, 2-16:1) transport, vacuolar membrane-ER membrane, no gene assigned.
- 1-phosphatidyl-1D-myo-inositol 3-phosphate (1-16:0, 2-16:1) [endoplasmic reticulum membrane] -> 1-phosphatidyl-1D-myo-inositol 3-phosphate (1-16:0, 2-16:1) [vacuolar membrane]. 1-phosphatidyl-1D-myo-inositol 3-phosphate (1-16:0, 2-16:1) transport, vacuolar membrane-ER membrane (reversible), no gene assigned.
- 1-phosphatidyl-1D-myo-inositol 3-phosphate (1-16:0, 2-16:1) [vacuolar membrane] -> 1-phosphatidyl-1D-myo-inositol 3-phosphate (1-16:0, 2-16:1) [Golgi membrane]. 1-phosphatidyl-1D-myo-inositol 3-phosphate (1-16:0, 2-16:1) transport, vacuolar membrane-Golgi membrane, no gene assigned.
- 1-phosphatidyl-1D-myo-inositol 3-phosphate (1-16:0, 2-16:1) [Golgi membrane] -> 1-phosphatidyl-1D-myo-inositol 3-phosphate (1-16:0, 2-16:1) [vacuolar membrane]. 1-phosphatidyl-1D-myo-inositol 3-phosphate (1-16:0, 2-16:1) transport, vacuolar membrane-Golgi membrane (reversible), no gene assigned.
- H2O + 1-phosphatidyl-1D-myo-inositol 3,5-bisphosphate (1-16:1, 2-16:1) -> phosphate + 1-phosphatidyl-1D-myo-inositol 3-phosphate (1-16:1, 2-16:1) in the vacuolar membrane. PI 3,5-P2 phosphatase (1-16:1, 2-16:1), vacuolar membrane (EC 3.1.3.-), encoded by VAC14 and FIG4.
- 1-phosphatidyl-1D-myo-inositol 3-phosphate (1-16:1, 2-16:1) [vacuolar membrane] -> 1-phosphatidyl-1D-myo-inositol 3-phosphate (1-16:1, 2-16:1) [endoplasmic reticulum membrane]. 1-phosphatidyl-1D-myo-inositol 3-phosphate (1-16:1, 2-16:1) transport, vacuolar membrane-ER membrane, no gene assigned.
- 1-phosphatidyl-1D-myo-inositol 3-phosphate (1-16:1, 2-16:1) [endoplasmic reticulum membrane] -> 1-phosphatidyl-1D-myo-inositol 3-phosphate (1-16:1, 2-16:1) [vacuolar membrane]. 1-phosphatidyl-1D-myo-inositol 3-phosphate (1-16:1, 2-16:1) transport, vacuolar membrane-ER membrane (reversible), no gene assigned.
- 1-phosphatidyl-1D-myo-inositol 3-phosphate (1-16:1, 2-16:1) [vacuolar membrane] -> 1-phosphatidyl-1D-myo-inositol 3-phosphate (1-16:1, 2-16:1) [Golgi membrane]. 1-phosphatidyl-1D-myo-inositol 3-phosphate (1-16:1, 2-16:1) transport, vacuolar membrane-Golgi membrane, no gene assigned.
- 1-phosphatidyl-1D-myo-inositol 3-phosphate (1-16:1, 2-16:1) [Golgi membrane] -> 1-phosphatidyl-1D-myo-inositol 3-phosphate (1-16:1, 2-16:1) [vacuolar membrane]. 1-phosphatidyl-1D-myo-inositol 3-phosphate (1-16:1, 2-16:1) transport, vacuolar membrane-Golgi membrane (reversible), no gene assigned.
- H2O + 1-phosphatidyl-1D-myo-inositol 3,5-bisphosphate (1-18:0, 2-16:1) -> phosphate + 1-phosphatidyl-1D-myo-inositol 3-phosphate (1-18:0, 2-16:1) in the vacuolar membrane. PI 3,5-P2 phosphatase (1-18:0, 2-16:1), vacuolar membrane (EC 3.1.3.-), encoded by VAC14 and FIG4.
- 1-phosphatidyl-1D-myo-inositol 3-phosphate (1-18:0, 2-16:1) [vacuolar membrane] -> 1-phosphatidyl-1D-myo-inositol 3-phosphate (1-18:0, 2-16:1) [endoplasmic reticulum membrane]. 1-phosphatidyl-1D-myo-inositol 3-phosphate (1-18:0, 2-16:1) transport, vacuolar membrane-ER membrane, no gene assigned.
- 1-phosphatidyl-1D-myo-inositol 3-phosphate (1-18:0, 2-16:1) [endoplasmic reticulum membrane] -> 1-phosphatidyl-1D-myo-inositol 3-phosphate (1-18:0, 2-16:1) [vacuolar membrane]. 1-phosphatidyl-1D-myo-inositol 3-phosphate (1-18:0, 2-16:1) transport, vacuolar membrane-ER membrane (reversible), no gene assigned.
- 1-phosphatidyl-1D-myo-inositol 3-phosphate (1-18:0, 2-16:1) [vacuolar membrane] -> 1-phosphatidyl-1D-myo-inositol 3-phosphate (1-18:0, 2-16:1) [Golgi membrane]. 1-phosphatidyl-1D-myo-inositol 3-phosphate (1-18:0, 2-16:1) transport, vacuolar membrane-Golgi membrane, no gene assigned.
- 1-phosphatidyl-1D-myo-inositol 3-phosphate (1-18:0, 2-16:1) [Golgi membrane] -> 1-phosphatidyl-1D-myo-inositol 3-phosphate (1-18:0, 2-16:1) [vacuolar membrane]. 1-phosphatidyl-1D-myo-inositol 3-phosphate (1-18:0, 2-16:1) transport, vacuolar membrane-Golgi membrane (reversible), no gene assigned.
- H2O + 1-phosphatidyl-1D-myo-inositol 3,5-bisphosphate (1-18:1, 2-16:1) -> phosphate + 1-phosphatidyl-1D-myo-inositol 3-phosphate (1-18:1, 2-16:1) in the vacuolar membrane. PI 3,5-P2 phosphatase (1-18:1, 2-16:1), vacuolar membrane (EC 3.1.3.-), encoded by VAC14 and FIG4.